L-lysine biosynthesis via DAP pathway in Thermodesulforhabdus norvegica

Class: Amino-acid biosynthesis. Proteins placed by automatic annotation (unreviewed entries).

Sub-pathway: (S)-tetrahydrodipicolinate from L-aspartate
Step 1 of 4: aspartate kinase (EC 2.7.2.4). Genes: SAMN05660836_00432 (A0A1I4R6Y9)
  L-aspartate + ATP = 4-phospho-L-aspartate + ADP [RHEA:23776]
Step 2 of 4: aspartate-semialdehyde dehydrogenase (EC 1.2.1.11). Genes: asd (SAMN05660836_00655, A0A1I4RKD2)
  L-aspartate 4-semialdehyde + phosphate + NADP(+) = 4-phospho-L-aspartate + NADPH + H(+) [RHEA:24284]
Step 3 of 4: 4-hydroxy-tetrahydrodipicolinate synthase (EC 4.3.3.7). Genes: dapA (SAMN05660836_02605, A0A1I4W5Z2)
  L-aspartate 4-semialdehyde + pyruvate = (2S,4S)-4-hydroxy-2,3,4,5-tetrahydrodipicolinate + H2O + H(+) [RHEA:34171]
Step 4 of 4: 4-hydroxy-tetrahydrodipicolinate reductase (EC 1.17.1.8). Genes: dapB (SAMN05660836_02604, A0A1I4W685)
  (S)-2,3,4,5-tetrahydrodipicolinate + NAD(+) + H2O = (2S,4S)-4-hydroxy-2,3,4,5-tetrahydrodipicolinate + NADH + H(+) [RHEA:35323]
  (S)-2,3,4,5-tetrahydrodipicolinate + NADP(+) + H2O = (2S,4S)-4-hydroxy-2,3,4,5-tetrahydrodipicolinate + NADPH + H(+) [RHEA:35331]

Sub-pathway: LL-2,6-diaminopimelate from (S)-tetrahydrodipicolinate (aminotransferase route)
Step 1 of 1: LL-diaminopimelate aminotransferase (EC 2.6.1.83). Genes: SAMN05660836_02603 (A0A1I4W4Y2)
  (2S,6S)-2,6-diaminopimelate + 2-oxoglutarate = (S)-2,3,4,5-tetrahydrodipicolinate + L-glutamate + H2O + H(+) [RHEA:23988]

Sub-pathway: DL-2,6-diaminopimelate from LL-2,6-diaminopimelate
Step 1 of 1: diaminopimelate epimerase (EC 5.1.1.7). Genes: dapF (SAMN05660836_02606, A0A1I4W4X1)
  (2S,6S)-2,6-diaminopimelate = meso-2,6-diaminopimelate [RHEA:15393]

Sub-pathway: L-lysine from DL-2,6-diaminopimelate
Step 1 of 1: diaminopimelate decarboxylase (EC 4.1.1.20). Genes: lysA (SAMN05660836_02607, A0A1I4W4Z0)
  meso-2,6-diaminopimelate + H(+) = L-lysine + CO2 [RHEA:15101]
